CMP-3-deoxy-D-manno-octulosonate biosynthesis in Vibrio astriarenae

Class: Nucleotide-sugar biosynthesis. Proteins placed by automatic annotation (unreviewed entries).

Sub-pathway: CMP-3-deoxy-D-manno-octulosonate from 3-deoxy-D-manno-octulosonate and CTP
Step 1 of 1: 3-deoxy-manno-octulosonate cytidylyltransferase (EC 2.7.7.38). Genes: kdsB (GT360_09810, A0A7Z2YDW6)
  3-deoxy-alpha-D-manno-oct-2-ulosonate + CTP = CMP-3-deoxy-beta-D-manno-octulosonate + diphosphate [RHEA:23448]
